Fatty acid beta-oxidation in Flavobacterium branchiophilum FL-15

Class: Lipid metabolism. Proteins placed by automatic annotation (unreviewed entries).

Member: 3-hydroxyacyl-CoA dehydrogenase (EC 1.1.1.35). Genes: FBFL15_1228 (G2Z0C1)
  a (3S)-3-hydroxyacyl-CoA + NAD(+) = a 3-oxoacyl-CoA + NADH + H(+) [RHEA:22432]
